Benzoate degradation - Staphylococcus caprae
KEGG pathway scar00362
Organism: Staphylococcus caprae (Prokaryotes > Bacteria > Bacilli > Staphylococcus)
Derived from the reference map by orthology, which does not show that the pathway is active here.
Class: Metabolism > Xenobiotics biodegradation and metabolism

[Reactions]
  Catechol => 2-Hydroxymuconate semialdehyde. Catechol + Oxygen <=> 2-Hydroxymuconate semialdehyde (R00816, EC 1.13.11.2). Catalysed by catechol 2,3-dioxygenase: DWB96_02240, DWB96_08425.
  2-Hydroxy-2,4-pentadienoate => 4-Hydroxy-2-oxopentanoate. 2-Hydroxy-2,4-pentadienoate + H2O <=> 4-Hydroxy-2-oxopentanoate (R02601, EC 4.2.1.80). Catalysed by 2-keto-4-pentenoate hydratase: DWB96_12555.
  2-Hydroxymuconate <=> gamma-Oxalocrotonate (R03966, EC 5.3.2.6). Catalysed by 4-oxalocrotonate tautomerase: DWB96_07565.
  Acetoacetyl-CoA => Acetyl-CoA. 2 Acetyl-CoA <=> CoA + Acetoacetyl-CoA (R00238, EC 2.3.1.9). Catalysed by acetyl-CoA C-acetyltransferase: DWB96_11655, DWB96_12845.
  3-Sulfocatechol => 2-Hydroxymuconate. 3-Sulfocatechol + Oxygen + H2O <=> 2-Hydroxymuconate + Sulfite (R07795, EC 1.13.11.2). Catalysed by catechol 2,3-dioxygenase: DWB96_02240, DWB96_08425.
